One subsystem of AGORA2 Bacillus endophyticus 2102, a genome-scale metabolic model of Bacillus endophyticus 2102, version 2.01: 22 reactions and 15 genes.

- cytosine + Water + proton → Ammonium + uracil in the cytosol. Cytosine Deaminase (EC 3.5.4.1), encoded by g.25385.CDS.4584.
- hydrogenphosphate + Uridine ⇌ alpha-D-Ribose 1-phosphate + uracil in the cytosol. Pyrimidine-Nucleoside Phosphorylase (Uracil) (EC 2.4.2.2, 2.4.2.3), encoded by g.25385.CDS.1598.
- cytosine + alpha-D-Ribose 1-phosphate ⇌ Cytidine + hydrogenphosphate in the cytosol. pyrimidine nucleoside phosphorylase cytosine (EC 2.4.2.2), encoded by g.25385.CDS.1598.
- Cytidine + Water + proton → Ammonium + Uridine in the cytosol. Cytidine Deaminase (EC 3.5.4.5), encoded by g.25385.CDS.470 or g.25385.CDS.1621.
- dCMP + Water + proton → dUMP + Ammonium in the cytosol. dCMP deaminase irreversible, encoded by g.25385.CDS.180.
- dUMP + Water → Deoxyuridine + hydrogenphosphate in the cytosol. 5-Nucleotidase (dUMP) (EC 3.1.3.5, 3.1.3.89), encoded by g.25385.CDS.2308 or g.25385.CDS.4003.
- dCTP + 2 Water → dUMP + Ammonium + Diphosphate in the cytosol. dCTP aminohydrolase (dUMP-forming), encoded by g.25385.CDS.470.
- 5,6-dihydrouracil + Water → N-carbamoyl-beta-alaninate + proton in the cytosol. Dihydropyrimidinase (5, 6-Dihydrouracil) (EC 3.5.2.2), encoded by g.25385.CDS.1580 or (g.25385.CDS.4320 or g.25385.CDS.5126).
- N-carbamoyl-beta-alaninate + Water + 2 proton → beta-alanine + Carbon dioxide + Ammonium in the cytosol. B-Ureidopropionase (EC 3.5.1.6), encoded by g.25385.CDS.797 or g.25385.CDS.4393.
- 5,6-dihydrouracil + Nicotinamide adenine dinucleotide phosphate → proton + Nicotinamide adenine dinucleotide phosphate - reduced + uracil in the cytosol. dihydrouracil dehydrogenase (NADP) irreversible, encoded by g.25385.CDS.1677.
- dUTP + Water → dUMP + proton + Diphosphate in the cytosol. DUTP Diphosphatase (EC 3.6.1.-, 3.6.1.23, 3.6.1.9), encoded by g.25385.CDS.254.
- 5-Methylcytosine + Water + proton → Ammonium + Thymine in the cytosol. 5-Methylcytosine aminohydrolase (EC 3.5.4.1), encoded by g.25385.CDS.4584.
- 5,6-dihydrothymine + Nicotinamide adenine dinucleotide phosphate ⇌ proton + Nicotinamide adenine dinucleotide phosphate - reduced + Thymine in the cytosol. Dihydrothymin Dehydrogenase (NADP) (EC 1.3.1.2), encoded by g.25385.CDS.1677.
- proton + Nicotinamide adenine dinucleotide - reduced + Thymine → 5,6-dihydrothymine + Nicotinamide adenine dinucleotide in the cytosol. 5, 6-Dihydrothymine:NAD+ Oxidoreductase (EC 1.3.1.1), encoded by g.25385.CDS.1481.
- 5,6-dihydrothymine + Water → 3-Ureidoisobutyrate + proton in the cytosol. Dihydropyrimidinase (Dihydrothymine) (EC 3.5.2.2), encoded by g.25385.CDS.1580 or (g.25385.CDS.5126 or g.25385.CDS.4320).
- 3-Ureidoisobutyrate + Water + 2 proton → D-3-Amino-isobutanoate + Carbon dioxide + Ammonium in the cytosol. Beta-Ureidopropionase (D-3-Amino-Isobutanoate Forming), encoded by g.25385.CDS.4393 or g.25385.CDS.797.
- Water + UMP → hydrogenphosphate + Uridine in the cytosol. 5-Nucleotidase (UMP) (EC 3.1.3.5), encoded by g.25385.CDS.2308 or g.25385.CDS.4003.
- dCMP + Water → Deoxycytidine + hydrogenphosphate in the cytosol. 5-Nucleotidase (dCMP) (EC 3.1.3.5, 3.1.3.89), encoded by g.25385.CDS.2308 or g.25385.CDS.4003.
- Deoxycytidine + Water + proton → Deoxyuridine + Ammonium in the cytosol. Deoxycytidine Deaminase (EC 3.5.4.5), encoded by g.25385.CDS.470 or g.25385.CDS.1621.
- CMP + Water → Cytidine + hydrogenphosphate in the cytosol. 5-Nucleotidase (CMP) (EC 3.1.3.5, 3.1.3.91), encoded by g.25385.CDS.2308 or g.25385.CDS.4003.
- dTMP + Water → hydrogenphosphate + Thymidine in the cytosol. 5-Nucleotidase (dTMP) (EC 3.1.3.35, 3.1.3.5, 3.1.3.89), encoded by g.25385.CDS.4003 or g.25385.CDS.2308.
- 5,6-dihydrouracil + Nicotinamide adenine dinucleotide → proton + Nicotinamide adenine dinucleotide - reduced + uracil in the cytosol. 5, 6-Dihydrouracil:NAD+ Oxidoreductase (EC 1.3.1.1), encoded by g.25385.CDS.1481.

Genes: g.25385.CDS.4393, g.25385.CDS.797, g.25385.CDS.4584, g.25385.CDS.470, g.25385.CDS.1621, g.25385.CDS.180, g.25385.CDS.1580, g.25385.CDS.4320, g.25385.CDS.5126, g.25385.CDS.1677, g.25385.CDS.254, g.25385.CDS.2308, g.25385.CDS.4003, g.25385.CDS.1598, g.25385.CDS.1481

Subsystem: Pyrimidine catabolism